AGORA2 Bacillus thuringiensis ERR2230164: Pyrimidine catabolism
Organism: Bacillus thuringiensis ERR2230164
12 reactions and 8 genes.

- cytosine + H2O + H+ -> Ammonium + uracil in the cytosol. Cytosine Deaminase (EC 3.5.4.1), encoded by ERR2230164.contigs.RAST.CDS.5896. Rhea 20608; KEGG R00974; MetaNetX MNXR96927.
- phosphate + Uridine <-> alpha-D-Ribose 1-phosphate + uracil in the cytosol. Pyrimidine-Nucleoside Phosphorylase (Uracil) (EC 2.4.2.2, 2.4.2.3), encoded by ERR2230164.contigs.RAST.CDS.6146 or ERR2230164.contigs.RAST.CDS.3555. Rhea 24391; KEGG R01876; MetaNetX MNXR103377.
- cytosine + alpha-D-Ribose 1-phosphate <-> Cytidine + phosphate in the cytosol. pyrimidine nucleoside phosphorylase cytosine (EC 2.4.2.2), encoded by ERR2230164.contigs.RAST.CDS.3555 or ERR2230164.contigs.RAST.CDS.6146. MetaNetX MNXR4547.
- Cytidine + H2O + H+ -> Ammonium + Uridine in the cytosol. Cytidine Deaminase (EC 3.5.4.5), encoded by ERR2230164.contigs.RAST.CDS.3554 or ERR2230164.contigs.RAST.CDS.5590. Rhea 16072; KEGG R01878; MetaNetX MNXR97039.
- dCMP + H2O + H+ <-> dUMP + Ammonium in the cytosol. DCMP Deaminase (EC 3.5.4.12), encoded by ERR2230164.contigs.RAST.CDS.5563. Rhea 22927; KEGG R01663; MetaNetX MNXR97185.
- dUMP + H2O -> Deoxyuridine + phosphate in the cytosol. 5-Nucleotidase (dUMP) (EC 3.1.3.5, 3.1.3.89), encoded by ERR2230164.contigs.RAST.CDS.5308 or ERR2230164.contigs.RAST.CDS.6161. Rhea 29358; KEGG R02102; MetaNetX MNXR102028.
- 5-Methylcytosine + H2O + H+ -> Ammonium + Thymine in the cytosol. 5-Methylcytosine aminohydrolase (EC 3.5.4.1), encoded by ERR2230164.contigs.RAST.CDS.5896. MetaNetX MNXR83288.
- H2O + UMP -> phosphate + Uridine in the cytosol. 5-Nucleotidase (UMP) (EC 3.1.3.5), encoded by ERR2230164.contigs.RAST.CDS.5308 or ERR2230164.contigs.RAST.CDS.6161. Rhea 29362; KEGG R00963; MetaNetX MNXR102032.
- dCMP + H2O -> Deoxycytidine + phosphate in the cytosol. 5-Nucleotidase (dCMP) (EC 3.1.3.5, 3.1.3.89), encoded by ERR2230164.contigs.RAST.CDS.5308 or ERR2230164.contigs.RAST.CDS.6161. Rhea 29366; KEGG R01664; MetaNetX MNXR102033.
- Deoxycytidine + H2O + H+ -> Deoxyuridine + Ammonium in the cytosol. Deoxycytidine Deaminase (EC 3.5.4.5), encoded by ERR2230164.contigs.RAST.CDS.5590 or ERR2230164.contigs.RAST.CDS.3554. Rhea 13436; KEGG R02485; MetaNetX MNXR97207.
- CMP + H2O -> Cytidine + phosphate in the cytosol. 5-Nucleotidase (CMP) (EC 3.1.3.5, 3.1.3.91), encoded by ERR2230164.contigs.RAST.CDS.6161 or ERR2230164.contigs.RAST.CDS.5308. Rhea 29370; KEGG R00511; MetaNetX MNXR102034.
- dTMP + H2O -> phosphate + Thymidine in the cytosol. 5-Nucleotidase (dTMP) (EC 3.1.3.35, 3.1.3.5, 3.1.3.89), encoded by ERR2230164.contigs.RAST.CDS.6161 or ERR2230164.contigs.RAST.CDS.5308. Rhea 11083; KEGG R01569; MetaNetX MNXR102035.

Genes: ERR2230164.contigs.RAST.CDS.5896, ERR2230164.contigs.RAST.CDS.3554, ERR2230164.contigs.RAST.CDS.5590, ERR2230164.contigs.RAST.CDS.5563, ERR2230164.contigs.RAST.CDS.5308, ERR2230164.contigs.RAST.CDS.6161, ERR2230164.contigs.RAST.CDS.3555, ERR2230164.contigs.RAST.CDS.6146